EMBL GEMs Arthrobacter nitrophenolicus SJCon: Tyrosine, Tryptophan, and Phenylalanine Metabolism
Organism: Arthrobacter nitrophenolicus SJCon
20 reactions and 26 genes.
The model file names no subsystems; reactions are grouped by the subsystem or pathway that their identifiers have in BiGG, VMH, KEGG or MetaCyc, so a group may be only a fragment of its pathway.

reaction | equation | compartment | EC | gene rule | PMID
DDPA: 3-deoxy-D-arabino-heptulosonate 7-phosphate synthetase | D-Erythrose 4-phosphate + H2O + Phosphoenolpyruvate → 2-Dehydro-3-deoxy-D-arabino-heptonate 7-phosphate + Phosphate | cytosol | 2.5.1.54 | WP_009356682.1 or WP_009358608.1 | -
DHQS: 3-dehydroquinate synthase | 2-Dehydro-3-deoxy-D-arabino-heptonate 7-phosphate → 3-Dehydroquinate + Phosphate | cytosol | 4.2.3.4 | - | -
DHQTi: 3-dehydroquinate dehydratase, irreversible | 3-Dehydroquinate → 3-Dehydroshikimate + H2O | cytosol | 4.2.1.10 | WP_009359190.1 | -
SHK3Dr: Shikimate dehydrogenase | 3-Dehydroshikimate + H+ + NADPH ⇌ NADP+ + Shikimate | cytosol | 1.1.1.282 | WP_009357025.1 or WP_009357047.1 or WP_009357909.1 or WP_035752368.1 | -
SHKK: Shikimate kinase | ATP + Shikimate → ADP + H+ + Shikimate 5-phosphate | cytosol | 2.7.1.71 | WP_009357425.1 | -
PSCVT: 3-phosphoshikimate 1-carboxyvinyltransferase | Phosphoenolpyruvate + Shikimate 5-phosphate ⇌ 5-O-(1-Carboxyvinyl)-3-phosphoshikimate + Phosphate | cytosol | 2.5.1.19 | WP_009356874.1 or WP_009358986.1 | -
CHORS: Chorismate synthase | 5-O-(1-Carboxyvinyl)-3-phosphoshikimate → Chorismate + Phosphate | cytosol | 4.2.3.5 | WP_035752338.1 | -
ANS: Anthranilate synthase | Chorismate + L-Glutamine → Anthranilate + L-Glutamate + H+ + Pyruvate | cytosol | 4.1.3.27 | WP_009358180.1 | -
ANPRT: Anthranilate phosphoribosyltransferase | Anthranilate + 5-Phospho-alpha-D-ribose 1-diphosphate → Diphosphate + N-(5-Phospho-D-ribosyl)anthranilate | cytosol | 2.4.2.18 | WP_035753549.1 | -
PRAIi: Phosphoribosylanthranilate isomerase (irreversible) | N-(5-Phospho-D-ribosyl)anthranilate → 1-(2-Carboxyphenylamino)-1-deoxy-D-ribulose 5-phosphate | cytosol | 5.3.1.24 | WP_009358640.1 or WP_009359588.1 | -
IGPS: Indole-3-glycerol-phosphate synthase | 1-(2-Carboxyphenylamino)-1-deoxy-D-ribulose 5-phosphate + H+ → C'-(3-Indolyl)-glycerol 3-phosphate + CO2 + H2O | cytosol | 4.1.1.48 | WP_009358183.1 | -
TRPS1: Tryptophan synthase (indoleglycerol phosphate) | C'-(3-Indolyl)-glycerol 3-phosphate + L-Serine → Glyceraldehyde 3-phosphate + H2O + L-Tryptophan | cytosol | 4.2.1.20 | WP_009358184.1 and WP_035752880.1 | -
TRPS3: Tryptophan synthase (indoleglycerol phosphate) | C'-(3-Indolyl)-glycerol 3-phosphate → Glyceraldehyde 3-phosphate + Indole | cytosol | 4.2.1.20 | WP_009358184.1 and WP_035752880.1 | -
TRPS2: Tryptophan synthase (indole) | Indole + L-Serine → H2O + L-Tryptophan | cytosol | 4.2.1.20 | WP_009358184.1 and WP_035752880.1 | -
PHETA1: Phenylalanine transaminase | 2-Oxoglutarate + L-Phenylalanine ⇌ L-Glutamate + Phenylpyruvate | cytosol | 2.6.1.9 | WP_009356971.1 or WP_009357939.1 or WP_009358323.1 or WP_009358859.1 or WP_035753843.1 | -
TYRTA: Tyrosine transaminase | 2-Oxoglutarate + L-Tyrosine ⇌ 3-(4-Hydroxyphenyl)pyruvate + L-Glutamate | cytosol | 2.6.1.1, 2.6.1.5, 2.6.1.57 | WP_009356971.1 or WP_009358323.1 or WP_009358859.1 or WP_035753843.1 | -
CHORM: Chorismate mutase | Chorismate → Prephenate | cytosol | 5.4.99.5 | WP_009356818.1 | -
PPND: Prephenate dehydrogenase | NAD+ + Prephenate → 3-(4-Hydroxyphenyl)pyruvate + CO2 + NADH | cytosol | 1.3.1.12 | WP_009356818.1 or WP_009358986.1 | -
PPNDH: Prephenate dehydratase | H+ + Prephenate → CO2 + H2O + Phenylpyruvate | cytosol | 4.2.1.91 | WP_009356818.1 or WP_009357361.1 or WP_009358404.1 | -
INDPYRD: Indole 3 pyruvate decarboxylase | H+ + Indolepyruvate ⇌ CO2 + Indole 3 acetaldehyde | cytosol | 4.1.1.74 | - | -